3-dehydroquinate biosynthesis I

Organism: Micromonas pusilla CCMP1545
Source: MpusillaCyc enzyme list, placed on PMN pathways by enzyme name (computationally predicted pathway/genome database)

Identifier: PWY-6164
Pathway class: 3-Dehydroquinate Biosynthesis
Part of: chorismate biosynthesis I
Linked pathways: D-erythrose 4-phosphate -> pentose phosphate pathway (non-oxidative branch); 3-dehydroquinate -> chorismate biosynthesis from 3-dehydroquinate; phosphoenolpyruvate -> Glycolysis
Evidence in the reference record: experimental

Summary (from the reference record of this pathway):
Chorismate is an intermediate in the synthesis of three amino acids: L-phenylalanine, L-tyrosine and L-tryptophan. In addition it is a precursor of folic acid, ubiquinone, menaquinone, and enterochelin [PMID 4200844]. Chorismate is synthesized from 3-dehydroquinate, which can be synthesized in different pathways in different organisms. In this pathway, which describes 3-dehydroquinate biosynthesis in bacteria, it is synthesized from the common central metabolism intermediate D-erythrose 4-phosphate in two steps. The pathway describes the first part of the shikimate pathway (see chorismate biosynthesis I), and is found in prokaryotes (mostly bacteria) and several eukaryotes, including ascomycete fungi, apicomplexans, plants and algae [PMID 16963634]. In Escherichia coli, the first reaction in the pathway is catalyzed by three separate enzymes, each of which is subject to feedback inhibition by one of the three amino acids that are synthesized from chorismate - L-phenylalanine, L-tyrosine and L-tryptophan. The enzyme subject to regulation by tryptophan (encoded by aroH) cannot be inhibited more than 60 percent, ensuring that sufficient enzymatic activity is present to permit synthesis of the other four metabolites synthesized from chorismate even in the presence of all three amino acids.

Reactions in order:
1. phosphoenolpyruvate + D-erythrose 4-phosphate + H2O => 3-deoxy-D-arabino-heptulosonate 7-phosphate + phosphate (EC 2.5.1.54; DAHPSYN-RXN)
   enzyme: 3-deoxy-7-phosphoheptulonate synthase, encoded by FGENESH2_KG.C_110040
2. 3-deoxy-D-arabino-heptulosonate 7-phosphate => 3-dehydroquinate + phosphate (EC 4.2.3.4; 3-DEHYDROQUINATE-SYNTHASE-RXN)
   enzyme: 3-dehydroquinate synthase, encoded by E_GW1.2.884.1

Genes (2): FGENESH2_KG.C_110040, E_GW1.2.884.1
